Thiamine metabolism in Proteus vulgaris 08MAS1600
Subsystem of AGORA2 Proteus vulgaris 08MAS1600, a genome-scale metabolic model of Proteus vulgaris 08MAS1600, version 2.01. It holds 8 reactions and 8 genes.
Reactions are grouped by the subsystem they have in other AGORA2 strains.

1. 4-amino-5-hydroxymethyl-2-methylpyrimidine synthetase (AHMMPS)
   5-amino-1-(5-phospho-D-ribosyl)imidazole + H2O → 4-Amino-5-hydroxymethyl-2-methylpyrimidine + glycolaldehyde + 0.5 O2 + phosphate  (cytoplasm)
   Genes: Proteus_vulgaris_08MAS1600__.RAST.CDS.523

2. hydroxymethylpyrimidine kinase (ATP) (HMPK1), EC 2.7.1.49
   4-Amino-5-hydroxymethyl-2-methylpyrimidine + ATP → 4-Amino-2-methyl-5-phosphomethylpyrimidine + ADP + H+  (cytoplasm)
   Genes: Proteus_vulgaris_08MAS1600__.RAST.CDS.2060

3. phosphomethylpyrimidine kinase (PMPK), EC 2.7.4.7
   4-Amino-2-methyl-5-phosphomethylpyrimidine + ATP → 2-Methyl-4-amino-5-hydroxymethylpyrimidine diphosphate + ADP  (cytoplasm)
   Genes: Proteus_vulgaris_08MAS1600__.RAST.CDS.2060

4. thiamine-phosphate diphosphorylase (TMPPP), EC 2.5.1.3
   2-Methyl-4-amino-5-hydroxymethylpyrimidine diphosphate + 4-Methyl-5-(2-phosphoethyl)-thiazole + H+ → Diphosphate + Thiamin monophosphate  (cytoplasm)
   Genes: Proteus_vulgaris_08MAS1600__.RAST.CDS.522

5. thiamine-phosphate kinase (TMPK), EC 2.7.4.16
   ATP + Thiamin monophosphate → ADP + Thiamine diphosphate  (cytoplasm)
   Genes: Proteus_vulgaris_08MAS1600__.RAST.CDS.2536

6. 4-amino-2-methyl-5-phosphomethylpyrimidine synthetase (AMPMS2)
   5-amino-1-(5-phospho-D-ribosyl)imidazole + H2O + NAD+ → 4-Amino-2-methyl-5-phosphomethylpyrimidine + 2 Formate + 3 H+ + NADH  (cytoplasm)

7. thiazole phosphate synthesis (THZPSN)
   ATP + L-cysteine + 1-deoxy-D-xylulose 5-phosphate + L-tyrosine → 4-Hydroxy-benzyl alcohol + 4-Methyl-5-(2-phosphoethyl)-thiazole + L-alanine + AMP + CO2 + H2O + H+ + Diphosphate  (cytoplasm)
   Genes: unknown genes and Proteus_vulgaris_08MAS1600__.RAST.CDS.521 and unknown gene and Proteus_vulgaris_08MAS1600__.RAST.CDS.519 and Proteus_vulgaris_08MAS1600__.RAST.CDS.520

8. thiamine kinase (TMK), EC 2.7.1.89
   ATP + Thiamin → ADP + H+ + Thiamin monophosphate  (cytoplasm)
   Genes: Proteus_vulgaris_08MAS1600__.RAST.CDS.1170

Genes: Proteus_vulgaris_08MAS1600__.RAST.CDS.523, Proteus_vulgaris_08MAS1600__.RAST.CDS.2060, Proteus_vulgaris_08MAS1600__.RAST.CDS.521, Proteus_vulgaris_08MAS1600__.RAST.CDS.519, Proteus_vulgaris_08MAS1600__.RAST.CDS.520, Proteus_vulgaris_08MAS1600__.RAST.CDS.1170, Proteus_vulgaris_08MAS1600__.RAST.CDS.2536, Proteus_vulgaris_08MAS1600__.RAST.CDS.522